# Tryptophan metabolism - Providencia rettgeri
KEGG pathway prg00380
Organism: Providencia rettgeri (Prokaryotes > Bacteria > Enterobacteria > Providencia)
The steps and any description are KEGG's general ones. This genome's genes are matched to them by orthology.
Class: Metabolism > Amino acid metabolism

Reactions
- L-Tryptophan => Indole. L-Tryptophan + H2O <=> Indole + Pyruvate + Ammonia (R00673, EC 4.1.99.1). Catalysed by tryptophanase: tnaA (RB151_038050).
- 3-Hydroxyanthranilate => Cinnavalininate. 2 3-Hydroxyanthranilate + 4 Oxygen <=> Cinnavalininate + 2 Superoxide + 2 Hydrogen peroxide + 2 H+ (R02670, EC 1.11.1.6). Catalysed by catalase: katA (RB151_026500).
- Indolepyruvate => Indole-3-acetaldehyde. Indolepyruvate <=> Indole-3-acetaldehyde + CO2 (R01974, EC 4.1.1.74). Catalysed by indolepyruvate decarboxylase: ipdC (RB151_020410).
- 3-Indoleacetonitrile => Indole-3-acetate. 3-Indoleacetonitrile + 2 H2O <=> Indole-3-acetate + Ammonia (R03093, EC 3.5.5.1). Catalysed by nitrilase: nitA (RB151_005010).
- 2-Oxoadipate => Glutaryl-CoA. 2-Oxoadipate + CoA + NAD+ <=> Glutaryl-CoA + CO2 + NADH + H+ (R01933, EC 1.2.1.-). Catalysed by dihydrolipoyl dehydrogenase: lpdA (RB151_030230); 2-oxoglutarate dehydrogenase E2 component (dihydrolipoamide succinyltransferase): sucB (RB151_011230).
- Crotonoyl-CoA => (S)-3-Hydroxybutanoyl-CoA. (S)-3-Hydroxybutanoyl-CoA <=> Crotonoyl-CoA + H2O (R03026, EC 4.2.1.17). Catalysed by enoyl-CoA hydratase: paaF (RB151_002380); 3-hydroxyacyl-CoA dehydrogenase / enoyl-CoA hydratase / 3-hydroxybutyryl-CoA epimerase: fadJ (RB151_027270); 3-hydroxyacyl-CoA dehydrogenase / enoyl-CoA hydratase / 3-hydroxybutyryl-CoA epimerase / enoyl-CoA isomerase: fadB (RB151_005890).
- (S)-3-Hydroxybutanoyl-CoA => Acetoacetyl-CoA. (S)-3-Hydroxybutanoyl-CoA + NAD+ <=> Acetoacetyl-CoA + NADH + H+ (R01975, EC 1.1.1.35). Catalysed by 3-hydroxyacyl-CoA dehydrogenase / enoyl-CoA hydratase / 3-hydroxybutyryl-CoA epimerase: fadJ; 3-hydroxyacyl-CoA dehydrogenase / enoyl-CoA hydratase / 3-hydroxybutyryl-CoA epimerase / enoyl-CoA isomerase: fadB.
- Acetoacetyl-CoA => Acetyl-CoA. 2 Acetyl-CoA <=> CoA + Acetoacetyl-CoA (R00238, EC 2.3.1.9). Catalysed by acetyl-CoA C-acetyltransferase: thlA (RB151_039740).
